Protein translocation > nucleus > nucleocytoplasmic transport > nuclear pore complex (NPC) > transmembrane ring
Lolium perenne, MapMan bin assignment (PLAZA 5.0)

Identifier: 23.5.1.1.4
Parent bin: Protein translocation > nucleus > nucleocytoplasmic transport > nuclear pore complex (NPC)
Child terms with annotated genes: Protein translocation > nucleus > nucleocytoplasmic transport > nuclear pore complex (NPC) > transmembrane ring > nucleoporin (GP210) (1); Protein translocation > nucleus > nucleocytoplasmic transport > nuclear pore complex (NPC) > transmembrane ring > nucleoporin (NDC1) (1)

Protein translocation > nucleus > nucleocytoplasmic transport > nuclear pore complex (NPC) > transmembrane ring > nucleoporin (GP210) (1):
- V3.Lp_chr5_0G18772

Protein translocation > nucleus > nucleocytoplasmic transport > nuclear pore complex (NPC) > transmembrane ring > nucleoporin (NDC1) (1):
V3.Lp_chr6_0G13678
